Drug metabolism - other enzymes - Exaiptasia diaphana (Aiptasia)
KEGG pathway epa00983
Organism: Exaiptasia diaphana (Aiptasia) (Eukaryotes > Animals > other Eumetazoa > Cnidarians)
Projected from a reference pathway through KEGG orthologs, so not all of it need apply to this organism.
Only part of this genome's gene assignments is listed here.
Class: Metabolism > Xenobiotics biodegradation and metabolism

Reactions
  5'-Deoxy-5-fluorocytidine => Doxifluridine (JP19/INN). 5'-Deoxy-5-fluorocytidine + H2O <=> 5'-Deoxy-5-fluorouridine + Ammonia (R08221, EC 3.5.4.5). Catalysed by cytidine deaminase: 110232566, 110232594.
  Doxifluridine (JP19/INN) => Fluorouracil (JP19/USP/INN). 5'-Deoxy-5-fluorouridine + Orthophosphate <=> 5-FU + 5-Deoxyribose-1-phosphate (R08222, EC 2.4.2.4). Catalysed by thymidine phosphorylase: 110242801.
  Fluorouracil (JP19/USP/INN) => 5,6-Dihydro-5-fluorouracil. 5-FU + NADPH + H+ <=> 5,6-Dihydro-5-fluorouracil + NADP+ (R08226, EC 1.3.1.2). Catalysed by dihydropyrimidine dehydrogenase (NADP+): 110236321.
  5,6-Dihydro-5-fluorouracil => alpha-Fluoro-beta-ureidopropionic acid. 5,6-Dihydro-5-fluorouracil + H2O <=> alpha-Fluoro-beta-ureidopropionic acid (R08227, EC 3.5.2.2). Catalysed by dihydropyrimidinase: 110246190.
  alpha-Fluoro-beta-ureidopropionic acid => alpha-Fluoro-beta-alanine. alpha-Fluoro-beta-ureidopropionic acid + H2O <=> alpha-Fluoro-beta-alanine + CO2 + Ammonia (R08228, EC 3.5.1.6). Catalysed by beta-ureidopropionase: 110252294.
  Fluorouracil (JP19/USP/INN) <=> 5-Fluorouridine. 5-FU + alpha-D-Ribose 1-phosphate <=> 5-Fluorouridine + Orthophosphate (R08229, EC 2.4.2.3). Catalysed by uridine phosphorylase: 110232402.
  5-Fluorouridine => 5-Fluorouridine monophosphate. 5-Fluorouridine + ATP <=> 5-Fluorouridine monophosphate + ADP (R08232, EC 2.7.1.48). Catalysed by uridine kinase: 110244765, 110252298.
  5-Fluorouridine monophosphate => 5-Fluorouridine diphosphate. ATP + 5-Fluorouridine monophosphate <=> ADP + 5-Fluorouridine diphosphate (R11891, EC 2.7.4.14). Catalysed by UMP-CMP kinase: 110238444.
  5-Fluorouridine diphosphate => 5-Fluorodeoxyuridine diphosphate. 5-Fluorodeoxyuridine diphosphate + Thioredoxin disulfide + H2O <=> 5-Fluorouridine diphosphate + Thioredoxin (R11893, EC 1.17.4.1). Catalysed by ribonucleoside-diphosphate reductase subunit M1: 110232445; ribonucleoside-diphosphate reductase subunit M2: 110232934, 110240360, 110247198.
  5-Fluorodeoxyuridine diphosphate => 5-Fluorodeoxyuridine triphosphate. ATP + 5-Fluorodeoxyuridine diphosphate <=> ADP + 5-Fluorodeoxyuridine triphosphate (R11895, EC 2.7.4.6). Catalysed by nucleoside-diphosphate kinase: 110233586, 110239670, 110240521.
  5-Fluorodeoxyuridine triphosphate => 5-Fluorodeoxyuridine monophosphate. 5-Fluorodeoxyuridine triphosphate + H2O <=> 5-Fluorodeoxyuridine monophosphate + Diphosphate (R11896, EC 3.6.1.23). Catalysed by dUTP diphosphatase: 110239188.
  5-Fluorodeoxyuridine monophosphate => 5-Fluorodeoxyuridine diphosphate. ATP + 5-Fluorodeoxyuridine monophosphate <=> ADP + 5-Fluorodeoxyuridine diphosphate (R11892, EC 2.7.4.14). Catalysed by UMP-CMP kinase: 110238444.
  5-Fluorouridine diphosphate => 5-Fluorouridine triphosphate. ATP + 5-Fluorouridine diphosphate <=> ADP + 5-Fluorouridine triphosphate (R11894, EC 2.7.4.6). Catalysed by nucleoside-diphosphate kinase: 110233586, 110239670, 110240521.
  Fluorouracil (JP19/USP/INN) <=> Floxuridine (USP/INN). 5-FU + 2-Deoxy-D-ribose 1-phosphate <=> 5-Fluorodeoxyuridine + Orthophosphate (R08230, EC 2.4.2.4). Catalysed by thymidine phosphorylase: 110242801.
  Floxuridine (USP/INN) => 5-Fluorodeoxyuridine monophosphate. 5-Fluorodeoxyuridine + ATP <=> 5-Fluorodeoxyuridine monophosphate + ADP (R08233, EC 2.7.1.21). Catalysed by thymidine kinase: 110244608, 110244620, 110250911.
  Fluorouracil (JP19/USP/INN) => 5-Fluorouridine monophosphate. 5-FU + 5-Phospho-alpha-D-ribose 1-diphosphate <=> 5-Fluorouridine monophosphate + Diphosphate (R08231, EC 2.4.2.10). Catalysed by uridine monophosphate synthetase: 110234531.
  Mercaptopurine (INN) => 6-Thiourate. 6-Mercaptopurine + 2 H2O + 2 Oxygen <=> 6-Thiourate + 2 Hydrogen peroxide (R08235, EC 1.17.3.2). Catalysed by xanthine dehydrogenase/oxidase: 110233962, 110236355, 110236358, 110242287.
  Mercaptopurine (INN) => 6-Methylmercaptopurine. 6-Mercaptopurine + S-Adenosyl-L-methionine <=> 6-Methylmercaptopurine + S-Adenosyl-L-homocysteine (R08236, EC 2.1.1.67). Catalysed by thiopurine S-methyltransferase: 110240010, 110247266, 110247279.
  6-Methylmercaptopurine => 6-Methylthiopurine 5'-monophosphate ribonucleotide. 6-Methylmercaptopurine + 5-Phospho-alpha-D-ribose 1-diphosphate <=> 6-Methylthiopurine 5'-monophosphate ribonucleotide + Diphosphate (R08238, EC 2.4.2.8). Catalysed by hypoxanthine phosphoribosyltransferase: 110244216.
  Mercaptopurine (INN) => 6-Thioinosine-5'-monophosphate. 6-Mercaptopurine + 5-Phospho-alpha-D-ribose 1-diphosphate <=> 6-Thioinosine-5'-monophosphate + Diphosphate (R08237, EC 2.4.2.8). Catalysed by hypoxanthine phosphoribosyltransferase: 110244216.
  6-Thioinosine-5'-monophosphate => 6-Methylthiopurine 5'-monophosphate ribonucleotide. 6-Thioinosine-5'-monophosphate + S-Adenosyl-L-methionine <=> 6-Methylthiopurine 5'-monophosphate ribonucleotide + S-Adenosyl-L-homocysteine (R08239, EC 2.1.1.67). Catalysed by thiopurine S-methyltransferase: 110240010, 110247266, 110247279.
  6-Thioinosine-5'-monophosphate => 6-Thioxanthine 5'-monophosphate. 6-Thioinosine-5'-monophosphate + NAD+ + H2O <=> 6-Thioxanthine 5'-monophosphate + NADH + H+ (R08240, EC 1.1.1.205). Catalysed by IMP dehydrogenase: 110247882, 110253999.
  6-Thioxanthine 5'-monophosphate => 6-Thioguanosine monophosphate. 6-Thioxanthine 5'-monophosphate + ATP + L-Glutamine + H2O <=> 6-Thioguanosine monophosphate + AMP + Diphosphate + L-Glutamate (R08244, EC 6.3.5.2). Catalysed by GMP synthase (glutamine-hydrolysing): 110239541.
  6-Thioguanosine monophosphate => 6-Methylthioguanosine monophosphate. 6-Thioguanosine monophosphate + S-Adenosyl-L-methionine <=> 6-Methylthioguanosine monophosphate + S-Adenosyl-L-homocysteine (R08246, EC 2.1.1.67). Catalysed by thiopurine S-methyltransferase: 110240010, 110247266, 110247279.
  6-Mercaptopurine ribonucleoside triphosphate => 6-Thioinosine-5'-monophosphate. 6-Mercaptopurine ribonucleoside triphosphate + H2O <=> 6-Thioinosine-5'-monophosphate + Diphosphate (R08243, EC 3.6.1.66). Catalysed by XTP/dITP diphosphohydrolase: 110251367.
  Tioguanine (INN) => 6-Thioguanosine monophosphate. Thioguanine + 5-Phospho-alpha-D-ribose 1-diphosphate <=> 6-Thioguanosine monophosphate + Diphosphate (R08245, EC 2.4.2.8). Catalysed by hypoxanthine phosphoribosyltransferase: 110244216.
  Hepatotoxins => R-S-Glutathione. Hepatotoxins + Glutathione <=> R-S-Glutathione (R11905, EC 2.5.1.18). Catalysed by glutathione S-transferase: 110232452, 110233242, 110235561, 110238554, 110242328, 110244448, 110247129, 110247130, 110248429, 110248574, 110250328, 110250932, 110250933, 110250975; glutathione S-transferase P: 110244347.
  SN-38 => SN38 glucuronide. SN-38 + UDP-glucuronate <=> SN38 glucuronide + UDP (R08259, EC 2.4.1.17). Catalysed by glucuronosyltransferase: 110231803, 110231828, 110231831, 110231832, 110236072, 110238592, 110243658, 110243661, 110243662, 110243672, 110244098, 110245971, 110245982, 110248246, 110252050.
  SN38 glucuronide => SN-38. SN38 glucuronide + H2O <=> SN-38 + D-Glucuronate (R08260, EC 3.2.1.31). Catalysed by beta-glucuronidase: 110232698, 110232728, 110243346, 110249784.
